Organism: Salvia bowleyana
Source: MapMan bin assignment (PLAZA 5.0)

Genes assigned to this bin (2):
- SalBow6G0619
- SalBow6G4737

MapMan bin: RNA biosynthesis > DNA-dependent RNA polymerase (Pol) complexes > Pol V catalytic components > subunit 2
Identifier: 15.1.5.2
Parent bin: RNA biosynthesis > DNA-dependent RNA polymerase (Pol) complexes > Pol V catalytic components
